Hexose metabolism in Pelagibacterium halotolerans B2

Class: Carbohydrate metabolism. Proteins placed by automatic annotation (unreviewed entries).

Member: aldose 1-epimerase (EC 5.1.3.3). Genes: KKY_3142 (G4RGX9)
  alpha-D-glucose = beta-D-glucose [RHEA:10264]
